L-isoleucine biosynthesis in Anaerotruncus colihominis

Class: Amino-acid biosynthesis. Proteins placed by automatic annotation (unreviewed entries).

Sub-pathway: 2-oxobutanoate from pyruvate
Step 1 of 3: (R)-citramalate synthase (EC 2.3.3.21). Genes: B5F11_03000 (A0A1Y4MS17)
  pyruvate + acetyl-CoA + H2O = (3R)-citramalate + CoA + H(+) [RHEA:19045]

Sub-pathway: L-isoleucine from 2-oxobutanoate
Step 1 of 4: acetolactate synthase (EC 2.2.1.6). Genes: B5F11_10795 (A0A1Y4MK30), B5F11_10800 (A0A1Y4MK61), D0435_04010 (A0A845QHC9), ilvB (D0435_04015, A0A845QIN8)
  2 pyruvate + H(+) = (2S)-2-acetolactate + CO2 [RHEA:25249]
Step 2 of 4: ketol-acid reductoisomerase (NADP(+)) (EC 1.1.1.86); ketol-acid reductoisomerase [NAD(P)(+)] (EC 1.1.1.383). Genes: ilvC (D0435_04005, A0A845QJ87)
  (2R)-2,3-dihydroxy-3-methylbutanoate + NADP(+) = (2S)-2-acetolactate + NADPH + H(+) [RHEA:22068]
  (2R,3R)-2,3-dihydroxy-3-methylpentanoate + NADP(+) = (S)-2-ethyl-2-hydroxy-3-oxobutanoate + NADPH + H(+) [RHEA:13493]
Step 3 of 4: dihydroxy-acid dehydratase (EC 4.2.1.9). Genes: ilvD (D0435_04000, A0A845QFR7)
  (2R,3R)-2,3-dihydroxy-3-methylpentanoate = (S)-3-methyl-2-oxopentanoate + H2O [RHEA:27694]
  (2R)-2,3-dihydroxy-3-methylbutanoate = 3-methyl-2-oxobutanoate + H2O [RHEA:24809]
Step 4 of 4: branched-chain-amino-acid transaminase (EC 2.6.1.42). Genes: D0435_03895 (A0A845QI72)
  L-leucine + 2-oxoglutarate = 4-methyl-2-oxopentanoate + L-glutamate [RHEA:18321]
  L-isoleucine + 2-oxoglutarate = (S)-3-methyl-2-oxopentanoate + L-glutamate [RHEA:24801]
  L-valine + 2-oxoglutarate = 3-methyl-2-oxobutanoate + L-glutamate [RHEA:24813]
Step 4 of 4: branched-chain-amino-acid transaminase (EC 2.6.1.42). Genes: B5F11_08170 (A0A1Y4N520)
  L-valine + 2-oxoglutarate = 3-methyl-2-oxobutanoate + L-glutamate [RHEA:24813]
  L-isoleucine + 2-oxoglutarate = (S)-3-methyl-2-oxopentanoate + L-glutamate [RHEA:24801]
  L-leucine + 2-oxoglutarate = 4-methyl-2-oxopentanoate + L-glutamate [RHEA:18321]
